DNA replication in Desulfacinum infernum DSM 9756

Class: Genetic information processing. Proteins placed by automatic annotation (unreviewed entries).

Member: ribonucleoside-diphosphate reductase (EC 1.17.4.1). Genes: SAMN02745206_02056 (A0A1M5BX98)
  a 2'-deoxyribonucleoside 5'-diphosphate + [thioredoxin]-disulfide + H2O = a ribonucleoside 5'-diphosphate + [thioredoxin]-dithiol [RHEA:23252]
